MapMan bin: Vesicle trafficking > endocytic trafficking > Retromer-mediated protein recycling > BLOC-1 regulatory complex > component BLOS1
Species: Anthoceros agrestis
Database: MapMan bin assignment (PLAZA 5.0)
Identifier: 22.4.2.4.1
Parent bin: Vesicle trafficking > endocytic trafficking > Retromer-mediated protein recycling > BLOC-1 regulatory complex

Genes assigned to this bin (1):
- AagrBONN_evm.TU.Sc2ySwM_228.448
